Carbohydrate-active enzymes of one genome, by CAZy family (JGI protein ids).
Glycoside Hydrolases (GH) in 130 proteins; GlycosylTransferases (GT) in 87 proteins; Polysaccharide Lyases (PL) in 9 proteins; Carbohydrate Esterases (CE) in 15 proteins; Auxiliary Activitys (AA) in 18 proteins; Carbohydrate-Binding Modules (CBM) in 15 proteins

GH1 (2): 456988; 522132
GH2 (5): 474231; 562407; 524019; 497875; 591377
GH3 (5): 549791; 530965; 508662; 249818; 563219
GH5 (15): 577257; 539607; 566268; 540804; 501680; 350288; 519336; 19610; 461454; 272465; 499907; 450537; 497174; 534009; 531976
GH9 (1): 531048
GH13 (10): 508731; 525849; 524756; 527515; 379364; 564820; 487394; 523486; 588881; 475501
GH13+GH133 (1): 530225
GH13+GT5 (1): 526064
GH15 (2): 560670; 515169
GH16 (7): 533712; 537510; 469540; 473005; 590574; 536576; 530051
GH17 (1): 557999
GH18 (5): 542425; 491763; 511870; 515699; 556623
GH20 (1): 589774
GH23 (1): 553057
GH28 (3): 600513; 519092; 528286
GH29 (1): 320871
GH30 (1): 487968
GH31 (4): 537639; 516677; 533864; 530378
GH32 (1): 471784
GH35 (1): 561682
GH36 (2): 145985; 557154
GH37 (2): 511585; 565763
GH38 (5): 512317; 601430; 564255; 589486; 516673
GH42 (1): 507479
GH43 (2): 513195; 530054
GH43+CBM91 (1): 474027
GH47 (3): 525028; 530762; 509177
GH51 (1): 543903
GH63 (1): 563418
GH71 (4): 461579; 589931; 468223; 545036
GH72+CBM43 (1): 560983
GH74 (1): 388615
GH78 (5): 560252; 320784; 553356; 494257; 508657
GH79 (2): 593571; 507851
GH88 (3): 528099; 461915; 475009
GH92 (2): 470634; 472844
GH95 (1): 539315
GH105 (2): 468709; 479381
GH106 (2): 543984; 528155
GH114 (1): 467796
GH115 (3): 533377; 116958; 598553
GH127 (2): 472930; 559136
GH128 (4): 581192; 513501; 592001; 346299
GH140 (2): 320021; 543890
GH154 (2): 491534; 591818
GH162 (1): 279980
GHnc (2): 525995; 509198
GT1 (10): 557870; 540197; 559323; 513376; 461494; 525793; 547490; 524344; 551283; 535844
GT2 (11): 549653; 528990; 563224; 573473; 551574; 510658; 519830; 471605; 548247; 519292; 544134
GT3 (1): 466237
GT4 (5): 554814; 527796; 599288; 552519; 544106
GT8 (2): 558491; 589059
GT15 (1): 565773
GT17 (1): 462679
GT20 (2): 503877; 558490
GT21 (1): 590239
GT22 (3): 597676; 547544; 550323
GT24 (1): 523354
GT31 (3): 544488; 588985; 526792
GT32 (7): 556026; 518185; 588130; 471209; 563283; 520802; 59383
GT33 (1): 509121
GT35 (1): 470536
GT39 (3): 539830; 89615; 536646
GT47 (2): 578143; 531489
GT48 (1): 481837
GT49 (2): 464314; 544264
GT50 (1): 545438
GT57 (2): 523770; 535179
GT58 (1): 522307
GT59 (1): 530235
GT66 (1): 526031
GT69 (3): 527033; 514051; 504915
GT71 (3): 560191; 529174; 524143
GT76 (1): 546357
GT90 (8): 523826; 516794; 542604; 522439; 534920; 577010; 474188; 563888
GT139 (3): 288748; 181344; 510716
GTnc (4): 464659; 34176; 512910; 598657
PL8 (1): 564192
PL14 (3): 492344; 513823; 511370
PL35 (1): 523864
PL38 (3): 518209; 575017; 513398
PL42 (1): 512311
CE4 (12): 540531; 467925; 334954; 525190; 511326; 525191; 540260; 549874; 546584; 543502; 547553; 472288
CE5 (1): 556364
CE9 (1): 517317
CE16 (1): 513085
AA1 (4): 168141; 527805; 535645; 559023
AA2 (2): 509840; 534899
AA3 (3): 536269; 553373; 545206
AA5 (3): 581469; 452628; 563001
AA6 (1): 530238
AA11 (1): 460379
AA14 (4): 232913; 543695; 308787; 92543
CBM13 (3): 469795; 469820; 308694
CBM13+CBM13 (1): 537800
CBM13+GH5 (1): 568631
CBM21 (2): 553611; 563533
CBM48 (2): 545703; 472124
CBM48+GH13 (1): 583172
CBM50 (1): 557059
CBM50+CBM50 (1): 277723
CBM67+GH78 (1): 486969

Name of this entry: Naematelia encephela UCDFST 68-887.2 v1.0 (Treen1).